L-valine degradation in Pseudarthrobacter sulfonivorans

Class: Amino-acid degradation. Proteins placed by automatic annotation (unreviewed entries).

Member: 3-hydroxyisobutyrate dehydrogenase (EC 1.1.1.31). Genes: AU252_07805 (A0A0U3Q767)
  3-hydroxy-2-methylpropanoate + NAD(+) = 2-methyl-3-oxopropanoate + NADH + H(+) [RHEA:17681]
